Gut microbiome atlas model msp_1177, a genome-scale metabolic model of unclassified Ruminococcaceae (metagenomic species pangenome msp_1177): subsystems with one or two reactions
The model file names no subsystems; reactions are grouped by the subsystem or pathway that their identifiers have in BiGG, VMH, KEGG or MetaCyc, so a group may be only a fragment of its pathway.

(aminomethyl)phosphonate degradation
- H2O + PPi -> 2 Phosphate + 2 H+ in the cytosol. Pyrophosphate phosphohydrolase (EC 3.6.1.1), no gene assigned.

Riboflavin metabolism
- ATP + Riboflavin -> ADP + FMN in the cytosol. ATP:riboflavin 5'-phosphotransferase (EC 2.7.1.26), no gene assigned.
- ATP + FMN -> PPi + FAD in the cytosol. ATP:FMN adenylyltransferase (EC 2.7.7.2), no gene assigned.

pyruvate fermentation to acetate and lactate I
- NAD + CoA + Pyruvate -> NADH + CO2 + Acetyl-CoA in the cytosol. pyruvate:NAD+ 2-oxidoreductase (CoA-acetylating) (EC 1.2.4.1, 1.8.1.4, 2.3.1.12, 1.2.1.51), no gene assigned.

superoxide radicals degradation
- 2 O2- -> O2 + H2O2 in the cytosol. Superoxide:superoxide oxidoreductase (EC 1.15.1.1), no gene assigned.

Streptomycin biosynthesis
- ATP + D-Glucose -> ADP + D-glucose-6-phosphate in the cytosol. ATP:D-glucose 6-phosphotransferase (EC 2.7.1.1, 2.7.1.2), no gene assigned.
- NADH + H+ + 2-Inosose -> NAD + L-Inositol in the cytosol. myo-Inositol:NAD+ 2-oxidoreductase (EC 1.1.1.18), no gene assigned.

D-Alanine metabolism
- L-Alanine <-> D-Alanine in the cytosol. L-Alanine racemase (EC 5.1.1.1), no gene assigned.
- ATP + 2 D-Alanine -> ADP + Phosphate + H+ + Ala-Ala in the cytosol. D-AlanineD-Alanine ligase (ADP-forming) (EC 6.3.2.4), no gene assigned.

Synthesis and degradation of ketone bodies
- HMG-CoA <-> Acetyl-CoA + Acetoacetate in the cytosol. (S)-3-Hydroxy-3-methylglutaryl-CoA acetoacetate-lyase (EC 4.1.3.4), no gene assigned.
- Succinyl-CoA + Acetoacetate <-> Succinate + Acetoacetyl-CoA in the cytosol. Succinyl-CoA:3-oxo-acid CoA-transferase (EC 2.8.3.5), no gene assigned.

Sulfur metabolism
- H2O + 3-phosphoadenylylsulfate -> Phosphate + H+ + APS in the cytosol. 3'-Phospho-5'-adenylyl sulfate 3'(2')-phosphohydrolase (EC 3.1.3.7), no gene assigned.
- H2O + O2 + Sulfite -> H2O2 + Sulfate + H+ in the cytosol. Sulfite:oxygen oxidoreductase (EC 1.8.3.1), no gene assigned.

S-methyl-5-thio-alpha-D-ribose 1-phosphate degradation II
- MTTL + O-Acetyl-L-homoserine -> Acetate + L-Methionine + H+ in the cytosol. O-Acetyl-L-homoserine acetate-lyase (adding methanethiol) (EC 2.5.1.49, 4.2.99.10), no gene assigned.

Carbon fixation in photosynthetic organisms
- D-fructose-6-phosphate + Glyceraldehyde3-phosphate <-> D-Xylulose5-phosphate + D-Erythrose4-phosphate in the cytosol. D-Fructose 6-phosphate:D-glyceraldehyde-3-phosphate glycolaldehyde (EC 2.2.1.1), no gene assigned.
- Sedoheptulose 1,7-bisphosphate <-> Glycerone-phosphate + D-Erythrose4-phosphate in the cytosol. Sedoheptulose 1,7-bisphosphate D-glyceraldehyde-3-phosphate-lyase (EC 4.1.2.13), no gene assigned.

superpathway of (Kdo)2-lipid A biosynthesis
- D-Arabinose5-phosphate <-> D-Ribulose5-phosphate in the cytosol. D-Arabinose-5-phosphate ketol-isomerase (EC 5.3.1.13), no gene assigned.

Fructose and mannose metabolism
- NADPH + D-Glucose + H+ -> NADP + Sorbitol in the cytosol. alpha-D-Glucose:NADP+ 1-oxidoreductase (EC 1.1.1.21), no gene assigned.
- D-fructose-1-phosphate -> Glycerone-phosphate + D-Glyceraldehyde in the cytosol. D-Fructose 1-phosphate D-glyceraldehyde-3-phosphate-lyase (EC 4.1.2.13), no gene assigned.

sedoheptulose bisphosphate bypass
- ATP + Sedoheptulose7-phosphate -> ADP + Sedoheptulose 1,7-bisphosphate in the cytosol. ATP:Sedoheptulose 7-phosphate 1-phosphotransferase (EC 2.7.1.11), no gene assigned.

L-lysine biosynthesis I
- Pyruvate + L-Aspartate4-semialdehyde -> 2 H2O + H+ + Dihydrodipicolinate in the cytosol. L-Aspartate-4-semialdehyde hydro-lyase (adding pyruvate and (EC 4.2.1.52), no gene assigned.

Tyrosine metabolism
- ATP + CoA + H+ + 4-Hydroxyphenylacetate -> PPi + AMP + 4-Hydroxyphenylacetyl-CoA in the cytosol. 4-Hydroxyphenylacetate:CoA ligase (AMP-forming) (EC 6.2.1.30, 6.2.1.-), no gene assigned.
- NADH + H+ + 3,4-Dihydroxymandelaldehyde -> NAD + 3,4-Dihydroxyphenylethyleneglycol in the cytosol. 3,4-Dihydroxyphenylethyleneglycol:NAD+ oxidoreductase (EC 1.1.1.1), no gene assigned.

Inositol phosphate metabolism
- 2-Inosose -> H2O + DKDI in the cytosol. 2,4,6/3,5-Pentahydroxycyclohexanone hydro-lyase (EC 4.2.1.44), no gene assigned.

Aminobenzoate degradation
- H2O + 4-Nitrophenyl phosphate -> Phosphate + H+ + PNP in the cytosol. 4-Nitrophenyl phosphate phosphohydrolase (EC 3.1.3.1, 3.1.3.2, 3.1.3.41), no gene assigned.
- 2 H2O + Cyanobenzene <-> NH3 + Benzoate in the cytosol. Nitrile aminohydrolase (EC 3.5.5.1), no gene assigned.

beta-Alanine metabolism
- 3-Hydroxypropanoyl-CoA <-> H2O + Acrylyl-CoA in the cytosol. 3-Hydroxypropionyl-CoA hydro-lyase (EC 4.2.1.17), no gene assigned.

superpathway of seleno-compound metabolism
- O-Acetyl-L-serine + Selenide <-> Acetate + H+ + Selenocysteine in the cytosol. O3-Acetyl-L-serine acetate-lyase (adding hydrogen sulfide) (EC 2.5.1.47), no gene assigned.

Caprolactam degradation
- H2O + 2-Oxepanone -> H+ + 6-Hydroxyhexanoate in the cytosol. epsilon-Caprolactone lactonohydrolase (EC 3.1.1.17), no gene assigned.

Lipopolysaccharide biosynthesis
- H2O + UDP-3-O-(beta-hydroxymyristoyl)-N-acetylglucosamine -> Acetate + UDP-3-O-(beta-hydroxymyristoyl)-D-glucosamine in the cytosol. UDP-3-O-acetylglucosamine deacetylase (EC 3.5.1.-), no gene assigned.

lactose degradation II
- H2O + 3-Ketolactose -> beta-D-Glucose + 3-Keto-beta-D-galactose in the cytosol. 3-Ketolactose galactohydrolase (EC 3.2.1.23), no gene assigned.

Phenylpropanoid biosynthesis
- H2O + beta-D-Glucosyl-2-coumarinate -> D-Glucose + 2-Coumarinate in the cytosol. beta-D-Glucosyl-2-coumarinate glucohydrolase (EC 3.2.1.21), no gene assigned.

Chlorocyclohexane and chlorobenzene degradation
- H2O + Chloroacetic acid <-> H+ + Cl- + Glycolate in the cytosol. Chloroacetic acid halidohydrolase (EC 3.8.1.2, 3.8.1.3), no gene assigned.

Benzoate degradation
- NADH + H+ + 3-Ketopimelyl-CoA -> NAD + 3-Hydroxypimelyl-CoA in the cytosol. 3-hydroxypimeloyl-CoA:NAD+ oxidoreductase (EC 1.1.1.259), no gene assigned.
- CoA + 3-Ketopimelyl-CoA -> Acetyl-CoA + Glutaryl-CoA in the cytosol. dicarboxylate 3oxoacyl-coa thiolase (c7:0) (EC 2.3.1.-), no gene assigned.

Ethylbenzene degradation
- CoA + Benzoyl acetyl-CoA -> Acetyl-CoA + Benzoyl-CoA in the cytosol. rxn03796 (EC 2.3.1.16, 2.3.1.-), no gene assigned.

unsaturated, even numbered fatty acid beta-oxidation
- H2O + Crotonyl-CoA <-> 3-Hydroxybutanoyl-CoA in the cytosol. rxn03874 (EC 4.2.1.17), no gene assigned.

Polyketide sugar unit biosynthesis
- 2-Oxoglutarate + dTDP-3-amino-3,6-dideoxy-D-glucose -> L-Glutamate + dTDP-3-oxo-6-deoxy-D-glucose in the cytosol. rxn04285 (EC 2.6.1.89), no gene assigned.
- 2-Oxoglutarate + dTDP-3-amino-3,4,6-trideoxy-D-glucose -> L-Glutamate + dTDP-3-oxo-4,6-dideoxy-D-glucose in the cytosol. rxn04288 (EC 2.6.1.-), no gene assigned.

Biosynthesis of ansamycins
- ribose-5-phosphate + Aminofructose 6-phosphate -> Sedoheptulose7-phosphate + Iminoerythrose 4-phosphate in the cytosol. sedoheptulose-7-phosphate:D-glyceraldehyde-3-phosphate (EC 2.2.1.1), no gene assigned.
- NADH + H+ + UDP-3-ketoglucose -> NAD + UDP-glucose in the cytosol. rxn04447, no gene assigned.

Biosynthesis of vancomycin group antibiotics
- H+ + Pyridoxamine phosphate + dTDP 1-ester with (6R)-5,6-dihydro-4-hydroxy-6-methyl-5-oxo-2H-pyran <-> Pyridoxal phosphate + dTDP-3-amino-2,3,6-trideoxy-D-threo-hexopyranos-4-ulose in the cytosol. rxn04480, no gene assigned.

Naphthalene degradation
- NADH + H+ + 1-Naphthaldehyde -> NAD + 1-Naphthalenemethanol in the cytosol. alcohol:NAD+ oxidoreductase (EC 1.1.1.1), no gene assigned.
- NADH + H+ + 2-Naphthaldehyde -> NAD + (2-Naphthyl)methanol in the cytosol. alcohol:NAD+ oxidoreductase (EC 1.1.1.1), no gene assigned.

long-chain fatty acid activation
- ATP + CoA + H+ + Myristic acid -> PPi + AMP + Myristoyl-CoA in the cytosol. fatty-acid--CoA ligase (tetradecanoate) (EC 6.2.1.3), no gene assigned.

N-Glycan biosynthesis
- GDP-mannose + Dolichyl phosphate <-> GDP + Dolichyl phosphate D-mannose in the cytosol. GDPmannose:dolichyl-phosphate O-beta-D-mannosyltransferase (EC 2.4.1.83), no gene assigned.

Glycosphingolipid biosynthesis - ganglio series
- H2O + GM2 -> N-Acetyl-D-chondrosamine + GM3 in the cytosol. N-Acetyl-D-galactosaminyl-(N-acetylneuraminyl)-D-galactosyl-D- (EC 3.2.1.52), no gene assigned.

UREA CYCLE
- 2 ATP + NH3 + H2CO3 -> 2 ADP + Phosphate + H+ + Carbamoylphosphate in the cytosol. rxn07456 (EC 6.3.5.5), no gene assigned.

vancomycin resistance I
- H2O + Ala-Ala <-> 2 D-Alanine in the cytosol. D-Ala-D-Ala dipeptidase (EC 3.4.13.22, 3.4.17.14), no gene assigned.

Biosynthesis of unsaturated fatty acids
- NADPH + H+ + 3-Oxostearoyl-CoA -> NADP + 3-Hydroxystearoyl-CoA in the cytosol. rxn07573 (EC 1.1.1.-), no gene assigned.

Styrene degradation
- NH3 + PACT -> 2 H2O + H+ + Benzyl cyanide in the cytosol. phenylacetonitrile aminohydrolase (EC 3.5.5.1), no gene assigned.

superpathway of fatty acid biosynthesis II (plant)
- NADH + H+ + (2E)-Hexadecenoyl-[acp] -> NAD + Palmitoyl-ACP in the cytosol. enoyl-[acyl-carrier-protein] reductase (NADH) (n-C16:0) (EC 1.3.1.9), no gene assigned.

superpathway of phospholipid biosynthesis I (bacteria)
- Glycerol-3-phosphate + strcoa -> CoA + 1-octadecanoyl-sn-glycerol 3-phosphate in the cytosol. stearoyl-glycerol-3-phosphate O-acyltransferase (EC 2.3.1.15), no gene assigned.

Flavone and flavonol biosynthesis
- H2O + Luteolin 7-O-[beta-D-glucuronosyl-(1->2)-beta-D-glucuronide]-4'-O-beta-D- glucuronide -> Glucuronate + Luteolin 7-O-beta-D-diglucuronide in the cytosol. beta-D-glucuronoside glucuronosohydrolase (EC 3.2.1.31), no gene assigned.

Selenocompound metabolism
- 3 NADPH + 3 H+ + Selenite -> 3 H2O + 3 NADP + Selenide in the cytosol. Hydrogen selenide:NADP+ oxidoreductase (EC 1.8.1.-), no gene assigned.

Chloroalkane and chloroalkene degradation
- NAD + trans-3-Chloro-2-propene-1-ol <-> NADH + H+ + 3-Chloroallyl aldehyde in the cytosol. trans-3-Chloro-2-propene-1-ol:NAD+ oxidoreductase (EC 1.1.1.1), no gene assigned.
- NAD + cis-3-Chloro-2-propene-1-ol <-> NADH + H+ + cis-3-Chloroallyl aldehyde in the cytosol. cis-3-Chloro-2-propene-1-ol:NAD+ oxidoreductase (EC 1.1.1.1), no gene assigned.

ketogluconate metabolism
- NADP + L-Sorbosonate <-> NADPH + H+ + 2,5-diketo-D-gluconate in the cytosol. 2-dehydro-L-idonate:NADP+ 5-oxidoreductase (EC 1.1.1.274), no gene assigned.

ATP biosynthesis
- ADP [cytosol] + Phosphate [cytosol] + 4 H+ [extracellularC] -> H2O [cytosol] + ATP [cytosol] + 3 H+ [cytosol]. ATP synthase (four protons for one ATP) (periplasm) (EC 3.6.3.14, 7.1.2.2), no gene assigned.

L-leucine degradation I
- ADP + Phosphate + Isovaleryl-CoA -> ATP + CoA + Isovaleric acid in the cytosol. 4-Methyl-2-oxopentanoate:NAD+ oxidoreductase (EC 1.2.1.25), no gene assigned.